Organism: Pan troglodytes

Receptors in cell-cell communication lists:
- FPR3 (N-formyl peptide receptor 3 (Fragment)): listed by ConnectomeDB2025; inferred from the human pair; PMID 15623572

Ligand: HEBP1